Organism: Aspergillus tamarii. Proteins placed by automatic annotation (unreviewed entries).

Member: phosphatidylethanolamine N-methyltransferase (EC 2.1.1.17). Genes: BDV40DRAFT_304902 (A0A5N6UGI8)
  a 1,2-diacyl-sn-glycero-3-phosphoethanolamine + S-adenosyl-L-methionine = a 1,2-diacyl-sn-glycero-3-phospho-N-methylethanolamine + S-adenosyl-L-homocysteine + H(+) [RHEA:11164]
Member: phosphatidyl-N-methylethanolamine N-methyltransferase (EC 2.1.1.71). Genes: BDV40DRAFT_303508 (A0A5N6UKJ2)
  a 1,2-diacyl-sn-glycero-3-phospho-N-methylethanolamine + S-adenosyl-L-methionine = a 1,2-diacyl-sn-glycero-3-phospho-N,N-dimethylethanolamine + S-adenosyl-L-homocysteine + H(+) [RHEA:32735]
  a 1,2-diacyl-sn-glycero-3-phospho-N,N-dimethylethanolamine + S-adenosyl-L-methionine = a 1,2-diacyl-sn-glycero-3-phosphocholine + S-adenosyl-L-homocysteine + H(+) [RHEA:32739]

Pathway: phosphatidylcholine biosynthesis (phospholipid metabolism) in Aspergillus tamarii.
